Organism: Marivivens LCG002, genome GCF_030264275.1 (Alphaproteobacteria); 7 of 9 orthologous groups of one pathway present.

- NadB, Aspartate oxidase (COG0029; EC 1.4.3.16): QQG91_RS14650 (WP_285772493.1, 518 aa)
  L-aspartate + O2 = iminosuccinate + H2O2
- NadA, Quinolinate synthase (COG0379; EC 2.5.1.72): QQG91_RS14655 (WP_285772494.1, 349 aa)
  iminosuccinate + dihydroxyacetone phosphate = quinolinate + phosphate + 2 H2O + H(+)
- NadC, Nicotinate-nucleotide pyrophosphorylase (COG0157; EC 2.4.2.19): QQG91_RS14645 (WP_285772492.1, 283 aa)
  nicotinate beta-D-ribonucleotide + CO2 + diphosphate = quinolinate + 5-phospho-alpha-D-ribose 1-diphosphate + 2 H(+)
- PncB, Nicotinate phosphoribosyltransferase (COG1488; EC 6.3.4.21): QQG91_RS00085 (WP_285770949.1, 430 aa)
  5-phospho-alpha-D-ribose 1-diphosphate + nicotinate + ATP + H2O = nicotinate beta-D-ribonucleotide + ADP + phosphate + diphosphate
- NadD, Nicotinate mononucleotide adenylyltransferase (COG1057; EC 2.7.7.18): QQG91_RS02520 (WP_285771412.1, 199 aa)
  nicotinate beta-D-ribonucleotide + ATP + H(+) = deamido-NAD(+) + diphosphate
- NadE, NAD+ synthase (COG0171; EC 6.3.1.5): QQG91_RS02440 (WP_285771396.1, 554 aa)
  deamido-NAD(+) + NH4(+) + ATP = AMP + diphosphate + NAD(+) + H(+)
- PncC, Nicotinamide mononucleotide deamidase (COG1546; EC 3.5.1.42): QQG91_RS06745 (WP_285772327.1, 161 aa)
  beta-nicotinamide D-ribonucleotide + H2O = nicotinate beta-D-ribonucleotide + NH4(+)
Not found in this genome: NadR (COG1056), NadR3 (COG3172)

Pathway or system: NAD biosynthesis.
